One subsystem of E_coli_KTE31_388739.3_draft (MGXlab/DNNGIOR), a genome-scale metabolic model of Roseobacter sp. SK209-2-6: 12 reactions and 12 genes.
The model file names no subsystems; reactions are grouped by the subsystem or pathway that their identifiers have in BiGG, VMH, KEGG or MetaCyc, so a group may be only a fragment of its pathway.

reaction | equation | compartment | EC | gene rule | PMID
Pyruvate:carbon-dioxide ligase (ADP-forming) | ATP + Pyruvate + H2CO3 → ADP + Phosphate + Oxaloacetate + H+ | cytosol | 6.4.1.1 | fig|388739.3.peg.3234 | -
(S)-malate:NAD+ oxidoreductase | L-Malate + NAD ⇌ NADH + Oxaloacetate + H+ | cytosol | 1.1.1.299, 1.1.1.37 | fig|388739.3.peg.3608 | -
acetyl-CoA:oxaloacetate C-acetyltransferase (thioester-hydrolysing) | H2O + Acetyl-CoA + Oxaloacetate → CoA + H+ + Citrate | cytosol | 2.3.3.1, 2.3.3.16, 2.3.3.3 | fig|388739.3.peg.1065 | -
citrate hydro-lyase (cis-aconitate-forming) | Citrate ⇌ H2O + cis-Aconitate | cytosol | 4.2.1.3, 4.2.1.4 | fig|388739.3.peg.3396 or fig|388739.3.peg.2636 | -
isocitrate hydro-lyase (cis-aconitate-forming) | Isocitrate ⇌ cis-Aconitate + H2O | cytosol | 4.2.1.3 | fig|388739.3.peg.3396 or fig|388739.3.peg.2636 | -
Succinate:CoA ligase (ADP-forming) | ATP + CoA + Succinate → ADP + Phosphate + Succinyl-CoA | cytosol | 6.2.1.5 | (fig|388739.3.peg.3610 and fig|388739.3.peg.3609) or (fig|388739.3.peg.3610 and fig|388739.3.peg.3286) | -
succinyl-CoA:enzyme N6-(dihydrolipoyl)lysine S-succinyltransferase | Succinyl-CoA + Dihydrolipoamide ⇌ CoA + S-Succinyldihydrolipoamide | cytosol | 2.3.1.61 | fig|388739.3.peg.3613 | -
3-Carboxy-1-hydroxypropyl-ThPP:lipoamde | 3-Carboxy-1-hydroxypropyl-ThPP + Lipoamide ⇌ S-Succinyldihydrolipoamide + TPP | cytosol | 1.2.4.2 | fig|388739.3.peg.3612 | -
2-Oxoglutarate:Thiamin diphosphate 2-oxidoreductase(decarboxylating | 2-Oxoglutarate + TPP + H+ → CO2 + 3-Carboxy-1-hydroxypropyl-ThPP | cytosol | 1.2.4.2 | fig|388739.3.peg.3612 | -
(S)-malate hydro-lyase (fumarate-forming) | L-Malate ⇌ H2O + Fumarate | cytosol | 4.2.1.2 | fig|388739.3.peg.725 | -
Isocitrate:NADP+ oxidoreductase (decarboxylating) | Isocitrate + NADP ⇌ NADPH + H+ + Oxalosuccinate | cytosol | 1.1.1.42 | fig|388739.3.peg.533 | -
oxalosuccinate carboxy-lyase (2-oxoglutarate-forming) | Oxalosuccinate + H+ → 2-Oxoglutarate + CO2 | cytosol | 1.1.1.42, 4.1.1.- | fig|388739.3.peg.533 | -

Subsystem: Citrate cycle (TCA cycle)